# Galactose metabolism - Manis javanica (Malayan pangolin)
KEGG pathway mjv00052
Organism: Manis javanica (Malayan pangolin) (Eukaryotes > Animals > Mammals > Pholidota)
Derived from the reference map by orthology, which does not show that the pathway is active here.
Class: Metabolism > Carbohydrate metabolism

## Galactose degradation, Leloir pathway, galactose => alpha-D-glucose-1P (module M00632, partly present)
(1) D-Galactose <=> alpha-D-Galactose (R10619, EC 5.1.3.3). Catalysed by aldose 1-epimerase: GALM (108406114).
(2) alpha-D-Galactose => alpha-D-Galactose 1-phosphate. ATP + alpha-D-Galactose <=> ADP + alpha-D-Galactose 1-phosphate (R01092, EC 2.7.1.6). Catalysed by galactokinase: GALK1 (108406237).
(3) alpha-D-Galactose 1-phosphate + UDP-glucose <=> UDP-alpha-D-galactose + D-Glucose 1-phosphate. Reaction R00955. No gene is listed for this step.
(4) UDP-alpha-D-galactose <=> UDP-glucose. UDP-glucose <=> UDP-alpha-D-galactose (R00291, EC 5.1.3.2). Catalysed by UDP-glucose 4-epimerase: GALE (108404641).

## Further reactions
D-Galactose <=> Galactitol. D-Galactose + NADH + H+ <=> Galactitol + NAD+ (R01093, EC 1.1.1.21). Catalysed by aldehyde reductase: AKR1B1 (108400068).
D-Tagatose 6-phosphate <=> D-Tagatose 1,6-bisphosphate. D-Tagatose 6-phosphate + ATP <=> D-Tagatose 1,6-bisphosphate + ADP (R03236, EC 2.7.1.11). Catalysed by 6-phosphofructokinase 1: PFKP (108385546), PFKM (108403008), PFKL (108403213).
D-Tagatose 6-phosphate <=> D-Tagatose 1,6-bisphosphate. CTP + D-Tagatose 6-phosphate <=> CDP + D-Tagatose 1,6-bisphosphate (R03237, EC 2.7.1.11). Catalysed by 6-phosphofructokinase 1: PFKP, PFKM, PFKL.
D-Tagatose 6-phosphate <=> D-Tagatose 1,6-bisphosphate. UTP + D-Tagatose 6-phosphate <=> UDP + D-Tagatose 1,6-bisphosphate (R03238, EC 2.7.1.11). Catalysed by 6-phosphofructokinase 1: PFKP, PFKM, PFKL.
D-Tagatose 6-phosphate <=> D-Tagatose 1,6-bisphosphate. ITP + D-Tagatose 6-phosphate <=> IDP + D-Tagatose 1,6-bisphosphate (R03239, EC 2.7.1.11). Catalysed by 6-phosphofructokinase 1: PFKP, PFKM, PFKL.
D-Galactose <=> Galactitol. D-Galactose + NADPH + H+ <=> Galactitol + NADP+ (R01095, EC 1.1.1.21). Catalysed by aldehyde reductase: AKR1B1.
UDP-alpha-D-galactose => Lactose. UDP-alpha-D-galactose + D-Glucose <=> UDP + Lactose (R00503, EC 2.4.1.22). Catalysed by alpha-lactalbumin: LALBA (108388126); beta-1,4-galactosyltransferase 1: B4GALT1 (108404111); beta-1,4-galactosyltransferase 2: B4GALT2 (108404461), 118969093.
Lactose => alpha-D-Glucose + D-Galactose. Lactose + H2O <=> alpha-D-Glucose + D-Galactose (R01678, EC 3.2.1.108, 3.2.1.23). Catalysed by lactase-phlorizin hydrolase: LCT (108405363); beta-galactosidase: GLB1 (108406783).
alpha-D-Glucose <=> alpha-D-Glucose 6-phosphate. ATP + alpha-D-Glucose <=> ADP + alpha-D-Glucose 6-phosphate (R01786, EC 2.7.1.1, 2.7.1.2). Catalysed by hexokinase: HKDC1 (108388525), HK2 (108389977), HK1 (108395133), HK3 (108402203); glucokinase: GCK (108394025).
alpha-D-Glucose 6-phosphate <=> alpha-D-Glucose. alpha-D-Glucose 6-phosphate + H2O <=> alpha-D-Glucose + Orthophosphate (R01788, EC 3.1.3.9). Catalysed by glucose-6-phosphatase: G6PC1 (108394606), G6PC2 (108397568), G6PC3 (108410004).
alpha-D-Galactosyl-(1->3)-1D-myo-inositol <=> D-Galactose + myo-Inositol. alpha-D-Galactosyl-(1->3)-1D-myo-inositol + H2O <=> myo-Inositol + D-Galactose (R01194, EC 3.2.1.22). Catalysed by alpha-galactosidase: GLA (108397851).
Raffinose => Sucrose. Raffinose + H2O <=> D-Galactose + Sucrose (R01103, EC 3.2.1.22). Catalysed by alpha-galactosidase: GLA.
Sucrose => D-Glucose + D-Fructose. Sucrose + H2O <=> D-Fructose + D-Glucose (R00801, EC 3.2.1.10, 3.2.1.20, 3.2.1.48). Catalysed by sucrase-isomaltase: SI (108395638); maltase-glucoamylase: 108399286, 108399287; lysosomal alpha-glucosidase: GAA (108387035); neutral alpha-glucosidase C: GANC (108402525).
Melibiose => D-Galactose + D-Glucose. Melibiose + H2O <=> D-Galactose + D-Glucose (R01101, EC 3.2.1.22). Catalysed by alpha-galactosidase: GLA.
Stachyose => D-Galactose + Raffinose. Stachyose + H2O <=> Raffinose + D-Galactose (R03634, EC 3.2.1.22). Catalysed by alpha-galactosidase: GLA.
D-Gal alpha 1->6D-Gal alpha 1->6D-Glucose => Melibiose + D-Galactose. D-Gal alpha 1->6D-Gal alpha 1->6D-Glucose + H2O <=> D-Galactose + Melibiose (R05549, EC 3.2.1.22). Catalysed by alpha-galactosidase: GLA.
D-Glucose 1-phosphate <=> UDP-glucose. UTP + D-Glucose 1-phosphate <=> Diphosphate + UDP-glucose (R00289, EC 2.7.7.9). Catalysed by UTP--glucose-1-phosphate uridylyltransferase: UGP2 (108405703).
D-Glucose 1-phosphate <=> alpha-D-Glucose 6-phosphate (R00959, EC 5.4.2.2). Catalysed by phosphoglucomutase: PGM1 (108389943); phosphoglucomutase / phosphopentomutase: PGM2 (108387604), 108407884.
3-beta-D-Galactosyl-sn-glycerol <=> Glycerol + D-Galactose. 3-beta-D-Galactosyl-sn-glycerol + H2O <=> D-Galactose + Glycerol (R01104, EC 3.2.1.22). Catalysed by alpha-galactosidase: GLA.
Epimelibiose <=> D-Mannose + D-Galactose. Epimelibiose + H2O <=> D-Mannose + D-Galactose (R01329, EC 3.2.1.22). Catalysed by alpha-galactosidase: GLA.
Melibiitol <=> D-Sorbitol + D-Galactose. Melibiitol + H2O <=> D-Sorbitol + D-Galactose (R02926, EC 3.2.1.22). Catalysed by alpha-galactosidase: GLA.
